Clusters of the STRING functional association network
Organism: Phoenix dactylifera

Mostly uncharacterized, incl. Cristae formation, and Domain of unknown function (DUF543): LOC103703984, LOC103703972, LOC103707402, LOC103707407, LOC103710496, LOC103712132, LOC103712301, LOC103715644, LOC103717165, LOC103718212, LOC103722254, LOC103707879, LOC103724120
Mixed, incl. Domain of unknown function (DUF543), and Protein of unknown function (DUF1118): LOC103703984, LOC103703972, LOC103712301, LOC103717165, LOC103718212, LOC103722254
Mixed, incl. WPP domain, and HNH nucleases: LOC103707402, LOC103707407, LOC103710496, LOC103715644, LOC103724120
Mixed, incl. TBC/RABGAPs, and Nodulin-like: LOC103707730, LOC103708463, LOC103708747, LOC103715859, LOC103717912, LOC103719386, LOC103723845, LOC103698074, LOC103706885, LOC103710627
TBC/RABGAPs, and Nodulin-like: LOC103707730, LOC103708463, LOC103723845, LOC103698074, LOC103706885
Mixed, incl. RNA-binding S4 domain, and Ribosomal protein S11: LOC103720570, rpl5, rps3-2, rps4-2, rps11-2
Mixed, incl. Scopolin beta-glucosidase activity, and Rtf2 RING-finger: LOC103695787, LOC103698047, LOC103698062, LOC103698243, LOC103699171, LOC103700554, LOC103700840, LOC103701926, LOC103704343, LOC103704952, LOC103706111, LOC103706867, LOC103707438, LOC103707829, LOC103708713, LOC103710414, LOC103711995, LOC103714229, LOC103714782, LOC103715202, LOC103715438, LOC103716507, LOC103718596, LOC103718904, LOC103719868, LOC103720902, LOC103723188, LOC103723507, LOC103724049, LOC103695791, LOC103697187, LOC103698429, LOC113461500, LOC103697188, LOC103709951, LOC113463194, LOC103714762, LOC113460943, LOC103715308, LOC103715945
Mixed, incl. Scopolin beta-glucosidase activity, and Rtf2 RING-finger: LOC103698047, LOC103698243, LOC103700840, LOC103701926, LOC103704343, LOC103704952, LOC103706867, LOC103707438, LOC103707829, LOC103708713, LOC103710414, LOC103711995, LOC103714229, LOC103714782, LOC103715202, LOC103718596, LOC103718904, LOC103719868, LOC103720902, LOC103723188, LOC103723507, LOC103724049, LOC103695791, LOC103709951, LOC103714762, LOC103715945
Mostly uncharacterized, incl. Rtf2 RING-finger, and Coilin N-terminus: LOC103698243, LOC103700840, LOC103704343, LOC103704952, LOC103706867, LOC103707438, LOC103707829, LOC103708713, LOC103710414, LOC103711995, LOC103714229, LOC103715202, LOC103718596, LOC103718904, LOC103719868, LOC103720902, LOC103723188, LOC103723507, LOC103709951, LOC103714762, LOC103715945
Mixed, incl. Rtf2 RING-finger, and Coilin N-terminus: LOC103700840, LOC103704343, LOC103704952, LOC103707829, LOC103710414, LOC103711995, LOC103714229, LOC103715202, LOC103718596, LOC103718904, LOC103723188, LOC103709951
Mixed, incl. Rtf2 RING-finger, and Nervous system development: LOC103700840, LOC103707829, LOC103710414, LOC103711995, LOC103723188
Coilin N-terminus, and Rare lipoprotein A (RlpA)-like double-psi beta-barrel: LOC103704952, LOC103715202, LOC103718596, LOC103718904, LOC103709951
Beta-propeller repeat, and RNA polymerase II CTD heptapeptide repeat kinase activity: LOC103706867, LOC103719868, LOC103723507, LOC103714762, LOC103715945
Glycosyl hydrolase family 1: LOC103699171, LOC103700554, LOC103715438, LOC103697187, LOC103698429, LOC113461500, LOC103697188, LOC113463194, LOC113460943, LOC103715308
Glycosyl hydrolase family 1: LOC103697187, LOC103698429, LOC113461500, LOC113463194, LOC103715308
Mixed, incl. Protein BPS1, and Transmembrane Fragile-X-F protein: LOC103695610, LOC103697915, LOC103700044, LOC103701851, LOC103703177, LOC103704018, LOC103704360, LOC103705558, LOC103710096, LOC103712628, LOC103714420, LOC103715162, LOC103717339, LOC103717271, LOC103720052, LOC103720367, LOC103720822, LOC103721044, LOC103723872, LOC103698094, LOC103701214, LOC103711342
Mostly uncharacterized, incl. Transmembrane Fragile-X-F protein , and Methyltransferase small domain: LOC103697915, LOC103700044, LOC103701851, LOC103704018, LOC103705558, LOC103714420, LOC103715162, LOC103717271, LOC103720367, LOC103720822, LOC103698094, LOC103711342
Mixed, incl. Transmembrane Fragile-X-F protein , and Methyltransferase small domain: LOC103700044, LOC103701851, LOC103705558, LOC103714420, LOC103720367, LOC103720822
Protein BPS1: LOC103703177, LOC103704360, LOC103710096, LOC103721044, LOC103701214
Mostly uncharacterized, incl. Mitochondrial L-ornithine transmembrane transport, and Galactosyl transferase GMA12/MNN10 family: LOC103696417, LOC103696745, LOC103700789, LOC103702640, LOC103702758, LOC103702808, LOC103703293, LOC103703596, LOC103704430, LOC103704382, LOC103704627, LOC103707318, LOC103707414, LOC103707422, LOC103708346, LOC103709346, LOC103709851, LOC103710374, LOC103710759, LOC103711030, LOC103712793, LOC103713472, LOC103713557, LOC103714588, LOC103715183, LOC103715301, LOC103716140, LOC103716835, LOC103717092, LOC103717194, LOC103717759, LOC103719100, LOC103721190, LOC103722191, LOC103722215, LOC103706374, LOC103716632, LOC103717378, LOC103697170, LOC103701387, LOC103705223, LOC113462942, LOC103720295, LOC103721930
Mostly uncharacterized, incl. Mitochondrial L-ornithine transmembrane transport, and Galactosyl transferase GMA12/MNN10 family: LOC103696417, LOC103696745, LOC103702640, LOC103702758, LOC103702808, LOC103703293, LOC103703596, LOC103704627, LOC103707414, LOC103708346, LOC103709851, LOC103710374, LOC103712793, LOC103713472, LOC103713557, LOC103714588, LOC103715183, LOC103716140, LOC103716835, LOC103717092, LOC103717194, LOC103717759, LOC103721190, LOC103722191, LOC103722215, LOC103706374, LOC103716632, LOC103717378, LOC103697170, LOC113462942, LOC103720295, LOC103721930
Mixed, incl. Eukaryotic protein of unknown function (DUF829), and Nuclear pore outer ring: LOC103702808, LOC103708346, LOC103713472, LOC103713557, LOC103715183, LOC103716140, LOC103717092, LOC103717759, LOC103721190, LOC103722191, LOC103722215, LOC103706374, LOC103716632, LOC103697170, LOC103720295, LOC103721930
Mostly uncharacterized, incl. Programmed cell death protein 2, C-terminal putative domain , and Eukaryotic protein of unknown function (DUF829): LOC103702808, LOC103708346, LOC103713472, LOC103713557, LOC103716140, LOC103717759, LOC103721190, LOC103722191, LOC103706374, LOC103716632, LOC103720295
Mixed, incl. TBC/RABGAPs, and Mitochondrial carrier protein: LOC103702808, LOC103713472, LOC103713557, LOC103716140, LOC103722191, LOC103706374
Ribosomal proteins 50S L24/mitochondrial 39S L24, and Ribosomal protein L30p/L7e: LOC103703818, LOC103708676, LOC103709717, LOC103719197, LOC103720585
Mixed, incl. Mitochondrial L-ornithine transmembrane transport, and Pyruvate transport: LOC103696417, LOC103696745, LOC103702640, LOC103703293, LOC103703596, LOC103704627, LOC103707414, LOC103709851, LOC103710374, LOC103714588, LOC103717194, LOC113462942
Mitochondrial L-ornithine transmembrane transport, and Apical protein localization: LOC103696745, LOC103702640, LOC103703596, LOC103707414, LOC103717194
Mixed, incl. Seed morphogenesis, and Protein of unknown function, DUF599: LOC103700789, LOC103704430, LOC103707318, LOC103707422, LOC103710759, LOC103711030, LOC103715301, LOC103719100, LOC103701387, LOC103705223
Seed morphogenesis, and Pentosyltransferase activity: LOC103700789, LOC103711030, LOC103719100, LOC103701387, LOC103705223
Mixed, incl. Lysin motif, and SUMO binding: LOC103695709, LOC103697267, LOC103697514, LOC103698680, LOC103700881, LOC103701262, LOC103703563, LOC103703862, LOC103704064, LOC103705153, LOC103705514, LOC103706164, LOC103707007, LOC103707220, LOC103708764, LOC103710809, LOC103712160, LOC103714278, LOC103714166, LOC103715051, LOC103715745, LOC103715742, LOC103716594, LOC103716994, LOC103716908, LOC103719816, LOC103720875, LOC103721465, LOC103722476, LOC103723258, LOC103724360, LOC103695805, LOC103698323, LOC103708084, LOC103716031, LOC103721349, LOC103719555
Mixed, incl. Lysin motif, and SUMO binding: LOC103695709, LOC103697267, LOC103698680, LOC103700881, LOC103703563, LOC103703862, LOC103704064, LOC103705514, LOC103706164, LOC103708764, LOC103710809, LOC103714166, LOC103715051, LOC103715745, LOC103715742, LOC103716594, LOC103716994, LOC103716908, LOC103719816, LOC103721465, LOC103722476, LOC103723258, LOC103695805, LOC103698323, LOC103716031, LOC103721349, LOC103719555
Mixed, incl. SUMO binding, and Termination of mitochondrial transcription: LOC103695709, LOC103697267, LOC103698680, LOC103700881, LOC103703563, LOC103703862, LOC103704064, LOC103705514, LOC103706164, LOC103708764, LOC103710809, LOC103714166, LOC103715051, LOC103716994, LOC103719816, LOC103721465, LOC103695805, LOC103698323, LOC103716031, LOC103721349, LOC103719555
Mixed, incl. Termination of mitochondrial transcription, and SUMO binding: LOC103695709, LOC103697267, LOC103698680, LOC103700881, LOC103703563, LOC103703862, LOC103705514, LOC103706164, LOC103708764, LOC103716994, LOC103719816, LOC103721465, LOC103695805, LOC103698323, LOC103716031, LOC103721349
Mixed, incl. Plasma-membrane choline transporter, and Termination of mitochondrial transcription: LOC103695709, LOC103697267, LOC103698680, LOC103700881, LOC103703563, LOC103703862, LOC103705514, LOC103706164, LOC103719816, LOC103695805, LOC103721349
Plasma-membrane choline transporter, and Termination of mitochondrial transcription: LOC103697267, LOC103700881, LOC103703563, LOC103703862, LOC103706164
Lysin motif, and Response to mechanical stimulus: LOC103715745, LOC103715742, LOC103716594, LOC103716908, LOC103722476
Mixed, incl. F-box-like, and Dof domain, zinc finger: LOC103697514, LOC103701262, LOC103705153, LOC103707007, LOC103707220, LOC103712160, LOC103714278, LOC103720875, LOC103724360, LOC103708084
Mixed, incl. Armadillo/beta-catenin-like repeats, and Zinc finger: LOC103697514, LOC103701262, LOC103705153, LOC103712160, LOC103720875
Mixed, incl. F-box-like, and Dof domain, zinc finger: LOC103707007, LOC103707220, LOC103714278, LOC103724360, LOC103708084
Reverse transcriptase (RNA-dependent DNA polymerase), and Domain of unknown function (DUF4219): LOC103697381, LOC103699411, LOC103699645, LOC103699888, LOC103718228, LOC108510739, LOC108510736, LOC108510764, LOC108510912, LOC108510959, LOC108510964, LOC108510941, LOC108510950, LOC108510818, LOC108510830, LOC108510926, LOC108510930, LOC108510951, LOC108510997, LOC108511566, LOC108511537, LOC108511632, LOC108511755, LOC108511810, LOC108511837, LOC108511845, LOC113462039, LOC113461922, LOC113462441, LOC113463025, LOC113463565, LOC113463584
